Arginine and proline metabolism in Rhodovibrio salinarum DSM 9154
Subsystem of EMBL GEMs Rhodovibrio salinarum DSM 9154, a genome-scale metabolic model of Rhodovibrio salinarum DSM 9154. It holds 37 reactions and 31 genes.
The model file names no subsystems; reactions are grouped by the subsystem or pathway that their identifiers have in BiGG, VMH, KEGG or MetaCyc, so a group may be only a fragment of its pathway.

1. Acetylornithine deacetylase (ACODA), EC 3.5.1.16
   N2-Acetyl-L-ornithine + H2O => Acetate + Ornithine  (cytosol)
   Genes: WP_027287994.1 or WP_027288663.1

2. Ornithine carbamoyltransferase (OCBT), EC 2.1.3.3
   Carbamoyl phosphate + Ornithine <=> L-Citrulline + H+ + Phosphate  (cytosol)
   Genes: WP_027287624.1

3. Argininosuccinate synthase (ARGSS), EC 6.3.4.5
   L-Aspartate + ATP + L-Citrulline => AMP + N(omega)-(L-Arginino)succinate + H+ + Diphosphate  (cytosol)
   Genes: WP_027287307.1

4. Argininosuccinate lyase (ARGSL), EC 4.3.2.1
   N(omega)-(L-Arginino)succinate <=> L-Arginine + Fumarate  (cytosol)
   Genes: WP_081728401.1

5. L Arginine pyruvate transaminase (ARUH), EC 2.6.1.84
   L-Arginine + Pyruvate <=> L-Alanine + 2-Oxoarginine  (cytosol)
   Genes: WP_027287511.1

6. Oxoarginine decarboxylase (OARGDC), EC 4.1.1.75
   H+ + 2-Oxoarginine => CO2 + 4-Guanidinobutanal  (cytosol)

7. 4 Guanidinobutanoate (GDBTALDH), EC 1.2.1.54
   H2O + Nicotinamide adenine dinucleotide + 4-Guanidinobutanal => 2 H+ + Nicotinamide adenine dinucleotide - reduced + 4 Guanidinobutanoate  (cytosol)
   Genes: WP_027287148.1

8. 4-Guanidinobutanoate amidinohydrolase (GUDBUTNAH), EC 3.5.3.7
   H2O + 4 Guanidinobutanoate => 4-Aminobutanoate + Urea  (cytosol)
   Genes: WP_051432234.1

9. 4-aminobutyrate transaminase (ABTA), EC 2.6.1.19
   4-Aminobutanoate + 2-Oxoglutarate => L-Glutamate + Succinic semialdehyde  (cytosol)
   Genes: WP_037257124.1

10. N-acetylglutamate synthase (ACGS), EC 2.3.1.1
   Acetyl-CoA + L-Glutamate => N-Acetyl-L-glutamate + Coenzyme A + H+  (cytosol)
   Genes: WP_027287519.1

11. Acetylglutamate kinase (ACGK), EC 2.7.2.8
   N-Acetyl-L-glutamate + ATP => N-Acetyl-L-glutamyl 5-phosphate + ADP  (cytosol)
   Genes: WP_027287213.1

12. N-acetyl-g-glutamyl-phosphate reductase (AGPR), EC 1.2.1.38
   N-Acetyl-L-glutamate 5-semialdehyde + Nicotinamide adenine dinucleotide phosphate + Phosphate <=> N-Acetyl-L-glutamyl 5-phosphate + H+ + Nicotinamide adenine dinucleotide phosphate - reduced  (cytosol)

13. Acetylornithine transaminase (ACOTA), EC 2.6.1.11
   N2-Acetyl-L-ornithine + 2-Oxoglutarate <=> N-Acetyl-L-glutamate 5-semialdehyde + L-Glutamate  (cytosol)
   Genes: WP_037257124.1

14. N-acetylornithine deacetylase (NACODA)
   N-Acetyl-L-glutamate 5-semialdehyde + H2O => Acetate + L-Glutamate 5-semialdehyde  (cytosol)
   Genes: WP_027287994.1 or WP_027288663.1

15. L-glutamate 5-semialdehyde dehydratase (spontaneous) (G5SADs)
   L-Glutamate 5-semialdehyde => 1-Pyrroline-5-carboxylate + H+ + H2O  (cytosol)
   Genes: none (spontaneous)

16. 1-pyrroline-5-carboxylate dehydrogenase (P5CD), EC 1.5.1.12
   1-Pyrroline-5-carboxylate + 2 H2O + Nicotinamide adenine dinucleotide => L-Glutamate + H+ + Nicotinamide adenine dinucleotide - reduced  (cytosol)
   Genes: WP_037257381.1

17. Glutamate 5-kinase (GLU5K), EC 2.7.2.11
   ATP + L-Glutamate => ADP + L-Glutamate 5-phosphate  (cytosol)
   Genes: WP_081728441.1

18. Glutamate-5-semialdehyde dehydrogenase (G5SD), EC 1.2.1.41
   L-Glutamate 5-phosphate + H+ + Nicotinamide adenine dinucleotide phosphate - reduced => L-Glutamate 5-semialdehyde + Nicotinamide adenine dinucleotide phosphate + Phosphate  (cytosol)
   Genes: WP_027287666.1

19. 2-keto-4-methylthiobutyrate transamination (UNK3), EC 2.6.1.5, 2.6.1.57
   L-Glutamate + 2-keto-4-methylthiobutyrate => 2-Oxoglutarate + L-Methionine  (cytosol)
   Genes: WP_027289612.1

20. Ornithine transaminase (ORNTA), EC 2.6.1.13
   2-Oxoglutarate + Ornithine => L-Glutamate + L-Glutamate 5-semialdehyde  (cytosol)
   Genes: WP_037257124.1

21. Putrescine Transaminase (PTRCTA), EC 2.6.1.82
   2-Oxoglutarate + Putrescine => 4-Aminobutanal + L-Glutamate  (cytosol)

22. Aminobutyraldehyde dehydrogenase (ABUTD), EC 1.2.1.3
   4-Aminobutanal + H2O + Nicotinamide adenine dinucleotide => 4-Aminobutanoate + 2 H+ + Nicotinamide adenine dinucleotide - reduced  (cytosol)
   Genes: WP_027289812.1

23. Pyrroline-5-carboxylate reductase (P5CR), EC 1.5.1.2
   1-Pyrroline-5-carboxylate + 2 H+ + Nicotinamide adenine dinucleotide phosphate - reduced => Nicotinamide adenine dinucleotide phosphate + L-Proline  (cytosol)
   Genes: WP_027287789.1

24. Proline dehydrogenase (PROD2), EC 1.5.99.8
   Flavin adenine dinucleotide oxidized + L-Proline => 1-Pyrroline-5-carboxylate + Flavin adenine dinucleotide reduced + H+  (cytosol)
   Genes: WP_037257381.1

25. Gamma-hydroxybutyrate dehydrogenase (NADH) (GHBDHx), EC 1.1.1.61
   H+ + Nicotinamide adenine dinucleotide - reduced + Succinic semialdehyde <=> Gamma-hydroxybutyrate + Nicotinamide adenine dinucleotide  (cytosol)
   Genes: WP_027287173.1

26. Succinate-semialdehyde dehydrogenase (NAD) (SSALx), EC 1.2.1.24
   H2O + Nicotinamide adenine dinucleotide + Succinic semialdehyde => 2 H+ + Nicotinamide adenine dinucleotide - reduced + Succinate  (cytosol)
   Genes: WP_037255957.1 or WP_037256146.1

27. Succinate-semialdehyde dehydrogenase (NADP) (SSALy), EC 1.2.1.79
   H2O + Nicotinamide adenine dinucleotide phosphate + Succinic semialdehyde => 2 H+ + Nicotinamide adenine dinucleotide phosphate - reduced + Succinate  (cytosol)
   Genes: WP_027289853.1 or WP_037255957.1 or WP_037256146.1

28. Ornithine cyclodeaminase (ORNCD), EC 4.3.1.12
   Ornithine => Ammonium + L-Proline  (cytosol)
   Genes: WP_027288000.1

29. Ornithine Decarboxylase (ORNDC), EC 4.1.1.17
   H+ + Ornithine => CO2 + Putrescine  (cytosol)
   Genes: WP_051432477.1

30. Spermidine synthase (SPMS), EC 2.5.1.16
   S-Adenosylmethioninamine + Putrescine => 5-Methylthioadenosine + H+ + Spermidine  (cytosol)
   Genes: WP_027287923.1

31. 5  methylthioadenosine phosphorylase (MTAP), EC 2.4.2.28
   5-Methylthioadenosine + Phosphate => Adenine + 5-Methylthio-5-deoxy-D-ribose 1-phosphate  (cytosol)
   Genes: WP_027287861.1

32. 5-methylthioribose-1-phosphate isomerase (MTRI), EC 5.3.1.23
   5-Methylthio-5-deoxy-D-ribose 1-phosphate <=> 5-Methylthio-5-deoxy-D-ribulose 1-phosphate  (cytosol)
   Genes: WP_027287862.1

33. 5-Methylthio-5-deoxy-D-ribulose 1-phosphate dehydratase (MDRPD), EC 4.2.1.109
   5-Methylthio-5-deoxy-D-ribulose 1-phosphate => H2O + 2,3-diketo-5-methylthio-1-phosphopentane  (cytosol)

34. 2,3-diketo-5-methylthio-1-phosphopentane degradation reaction (DKMPPD)
   H2O + O2 + 2,3-diketo-5-methylthio-1-phosphopentane => Formate + 2 H+ + Phosphate + 2-keto-4-methylthiobutyrate  (cytosol)

35. Adenosylmethionine decarboxylase (ADMDC), EC 4.1.1.50
   S-Adenosyl-L-methionine + H+ => S-Adenosylmethioninamine + CO2  (cytosol)
   Genes: WP_081728429.1

36. Aminopeptidase (pro-gly) (AMPTASEPG)
   H2O + L-Prolinylglycine => Glycine + L-Proline  (cytosol)
   Genes: WP_027289231.1 or WP_037256457.1

37. Carbamoyl-phosphate synthase (glutamine-hydrolysing) (CBPS), EC 6.3.5.5
   2 ATP + L-Glutamine + H2O + Bicarbonate => 2 ADP + Carbamoyl phosphate + L-Glutamate + 2 H+ + Phosphate  (cytosol)
   Genes: WP_027287726.1 or WP_027287727.1 or (WP_027287726.1 and WP_027287727.1)

Genes: WP_037257124.1, WP_027289812.1, WP_027287213.1, WP_027287519.1, WP_027287994.1, WP_027288663.1, WP_081728429.1, WP_027289231.1, WP_037256457.1, WP_081728401.1, WP_027287307.1, WP_027287511.1, WP_027287726.1, WP_027287727.1, WP_027287666.1, WP_027287148.1, WP_027287173.1, WP_081728441.1, WP_051432234.1, WP_027287861.1, WP_027287862.1, WP_027287624.1, WP_027288000.1, WP_051432477.1, WP_037257381.1, WP_027287789.1, WP_027287923.1, WP_037255957.1, WP_037256146.1, WP_027289853.1, WP_027289612.1